Coenzyme A biosynthesis in Isoptericola dokdonensis DS-3

Class: Cofactor biosynthesis. Proteins placed by automatic annotation (unreviewed entries).

Sub-pathway: CoA from (R)-pantothenate
Step 1 of 5: pantothenate kinase (EC 2.7.1.33). Genes: coaA (I598_1599, A0A161HPZ0)
  (R)-pantothenate + ATP = (R)-4'-phosphopantothenate + ADP + H(+) [RHEA:16373]
Step 3 of 5: phosphopantothenoylcysteine decarboxylase (EC 4.1.1.36); phosphopantothenate--cysteine ligase (CTP) (EC 6.3.2.5). Genes: coaBC (I598_0597, A0A168ELF0)
  N-[(R)-4-phosphopantothenoyl]-L-cysteine + H(+) = (R)-4'-phosphopantetheine + CO2 [RHEA:16793]
  (R)-4'-phosphopantothenate + L-cysteine + CTP = N-[(R)-4-phosphopantothenoyl]-L-cysteine + CMP + diphosphate + H(+) [RHEA:19397]
Step 4 of 5: pantetheine-phosphate adenylyltransferase (EC 2.7.7.3). Genes: coaD (I598_0138, A0A168E8L3)
  (R)-4'-phosphopantetheine + ATP + H(+) = 3'-dephospho-CoA + diphosphate [RHEA:19801]
Step 5 of 5: dephospho-CoA kinase (EC 2.7.1.24). Genes: coaE (I598_0744, A0A168EPX8)
  3'-dephospho-CoA + ATP = ADP + CoA + H(+) [RHEA:18245]
